# Phytohormone action > jasmonic acid > biosynthesis > OPC-8:CoA oxidase (ACX1)

Organism: Marchantia polymorpha
Source: MapMan bin assignment (PLAZA 5.0)

Genes assigned to this bin (1):
- Mapoly0169s0009

Identifier: 11.7.1.8
Parent bin: Phytohormone action > jasmonic acid > biosynthesis
